Coenzyme metabolism > NAD/NADP biosynthesis > de-novo pathway
Lonicera japonica, MapMan bin assignment (PLAZA 5.0)

Identifier: 7.9.1
Parent bin: Coenzyme metabolism > NAD/NADP biosynthesis
Child terms with annotated genes: Coenzyme metabolism > NAD/NADP biosynthesis > de-novo pathway > aspartate oxidase (1); Coenzyme metabolism > NAD/NADP biosynthesis > de-novo pathway > quinolinate synthase (1); Coenzyme metabolism > NAD/NADP biosynthesis > de-novo pathway > quinolinate phosphoribosyl transferase (1)

Coenzyme metabolism > NAD/NADP biosynthesis > de-novo pathway > aspartate oxidase (1):
Lj7C592T2

Coenzyme metabolism > NAD/NADP biosynthesis > de-novo pathway > quinolinate synthase (1):
- Lj5A131T30

Coenzyme metabolism > NAD/NADP biosynthesis > de-novo pathway > quinolinate phosphoribosyl transferase (1):
- Lj6A747T68
